Pathway: Motor proteins - Salmo salar (Atlantic salmon)
KEGG pathway sasa04814
Organism: Salmo salar (Atlantic salmon) (Eukaryotes > Animals > Fishes > other Teleostei)
Genes are placed on KEGG's reference pathway by orthology. The organism may not use every step.
Class: Cellular Processes > Cell motility

Genes
dync1h1 (106611189): dynein cytoplasmic 1 heavy chain 1 [K10413]
106600066: cytoplasmic dynein 1 intermediate chain 2-like [K10415]
106569495: cytoplasmic dynein 1 intermediate chain 2-like [K10415]
dc1i1 (100380667): cytoplasmic dynein 1 intermediate chain 1 [K10415]
dync1i2a (106586225): cytoplasmic dynein 1 intermediate chain 2-like [K10415]
dync1i1b (106592451): cytoplasmic dynein 1 intermediate chain 1-like [K10415]
dc1i2 (100196735): Cytoplasmic dynein 1 intermediate chain 2 [K10415]
dync1i1a (106588927): cytoplasmic dynein 1 intermediate chain 1-like [K10415]
106586326: cytoplasmic dynein 1 light intermediate chain 1-like [K10416]
106600535: cytoplasmic dynein 1 light intermediate chain 1-like [K10416]
106606101: cytoplasmic dynein 1 light intermediate chain 1-like [K10416]
106561980: cytoplasmic dynein 1 light intermediate chain 2-like [K10416]
dync1li1 (106588808): cytoplasmic dynein 1 light intermediate chain 1-like [K10416]
dync1li2 (106587279): cytoplasmic dynein 1 light intermediate chain 2-like [K10416]
dync2li1 (106610906): dynein cytoplasmic 2 light intermediate chain 1 [K10417]
dynll2a (106581181): dynein light chain 2, cytoplasmic [K10418]
dyl1 (106580428): dynein light chain 1, cytoplasmic [K10418]
dyl1 (100196567): Dynein light chain 1, cytoplasmic [K10418]
dyl2 (100196576): Dynein light chain 2, cytoplasmic [K10418]
106573385: dynein light chain roadblock-type 2 [K10419]
dynlrb2 (106561331): dynein light chain roadblock-type 2 [K10419]
dynlrb1 (106565026): dynein light chain roadblock-type 1 [K10419]
dynlt1b (106608015): dynein light chain Tctex-type 1 [K10420]
106575675: dynein light chain Tctex-type 3-like [K10420]
dynlt3 (106586680): dynein light chain Tctex-type 3 [K10420]
dylt3 (100196881): Dynein light chain Tctex-type 3 [K10420]
dynlt1a (100196474): Dynein light chain Tctex-type 1 [K10420]
106579207: tctex1 domain-containing protein 3-like [K25419]
dynlt4 (106569080): tctex1 domain-containing protein 4-like [K25420]
dynlt5 (106598490): Tctex1 domain containing 1 [K25421]
106600091: dynein heavy chain 11, axonemal-like [K10408]
106579813: dynein heavy chain 5, axonemal-like [K10408]
dnah2 (106608824): dynein axonemal heavy chain 2 [K10408]
106605399: dynein heavy chain 5, axonemal-like [K10408]
dnah14 (106611348): dynein axonemal heavy chain 14 [K10408]
dnah8 (106608183): dynein axonemal heavy chain 8 [K10408]
dnah12 (106566599): dynein axonemal heavy chain 12 [K10408]
dnah1 (106565812): dynein axonemal heavy chain 1 [K10408]
dnah17 (106589834): dynein axonemal heavy chain 17 [K10408]
dnah7 (106586067): dynein axonemal heavy chain 7 [K10408]
dnah10 (106584978): dynein axonemal heavy chain 10 [K10408]
106586017: dynein heavy chain 7, axonemal-like [K10408]
dnah5l (106590358): dynein heavy chain 5, axonemal-like [K10408]
dnah3 (106579250): dynein axonemal heavy chain 3 [K10408]
dnah9 (106589485): dynein axonemal heavy chain 9 [K10408]
106608143: dynein heavy chain 8, axonemal-like [K10408]
dnai1.2 (106565387): dynein axonemal intermediate chain 1 [K10409]
dnai2b (106610195): dynein intermediate chain 3, ciliary-like [K11143]
dnai2 (106589212): dynein axonemal intermediate chain 2 [K11143]
dnai3 (106560447): WD repeat domain 63 [K24722]
dnai4 (106560456): WD repeat domain 78 [K24723]
dnali1 (106583037): dynein axonemal light intermediate chain 1 [K10410]
dnal1 (100196253): dynein axonemal light chain 1 [K10411]
106591471: dynein light chain 4, axonemal [K10412]
106607436: dynein light chain 4, axonemal-like [K10412]
106564334: dynein light chain 4, axonemal [K10412]
dnal4 (100380497): Dynein light chain 4, axonemal [K10412]
106608960: dynactin subunit 1-like [K04648]
106611399: dynactin subunit 1-like [K04648]
106577911: dynactin subunit 1-like [K04648]
DCTN2 (106566142): dynactin subunit 2-like [K10424]
dctn2 (106566145): dynactin subunit 2-like [K10424]
DCTN2 (106582665): dynactin subunit 2 [K10424]
DCTN3 (106581185): dynactin subunit 3-like [K10425]
DCTN3 (106605350): dynactin subunit 3-like [K10425]
106604160: dynactin subunit 4 [K10426]
106612272: dynactin subunit 4-like [K10426]
dctn5 (100286512): dynactin subunit 5 [K10427]
dctn6 (106608510): dynactin subunit 6-like [K10428]
dctn6 (100196300): Dynactin subunit 6 [K10428]
106579867: beta-centractin-like [K16575]
actr1b (106563059): beta-centractin-like [K16575]
acty (100306866): Beta-centractin [K16575]
106585571: beta-centractin-like [K16575]
ARP10 (106608088): actin-related protein 10-like [K16576]
ARP10 (106571574): actin-related protein 10-like [K16576]
106566046: F-actin-capping protein subunit alpha-1 [K10364]
caza2 (100380720): F-actin-capping protein subunit alpha-2 [K10364]
CAZA1 (106582739): F-actin-capping protein subunit alpha-1-like [K10364]
capza1b (100195076): capping actin protein of muscle Z-line alpha subunit 1 [K10364]
capza2 (100194565): capping protein (actin filament) muscle Z-line alpha 2 [K10364]
capzb (106565651): F-actin-capping protein subunit beta isoforms 1 and 2 [K10365]
capzb (106583096): F-actin-capping protein subunit beta [K10365]
106581055: bicaudal D-related protein 1-like [K16756]
106579948: bicaudal D-related protein 1-like [K16756]
106612826: bicaudal D-related protein 1-like [K16756]
bicdl2 (106594403): bicaudal D-related protein 2-like [K16756]
bicdl1 (106585479): BICD family like cargo adaptor 1 [K16756]
hook3 (106572396): hook microtubule tethering protein 3 [K16536]
hook3 (106568550): protein Hook homolog 3-like [K16536]
106568554: protein Hook homolog 3-like [K16536]
106567090: tubulin alpha chain [K07374]
106567091: tubulin alpha-1B chain-like [K07374]
106575535: tubulin alpha-4A chain-like [K07374]
106575536: tubulin alpha-1A chain-like [K07374]
TBA (106575781): tubulin alpha chain-like [K07374]
TBA (106572477): tubulin alpha-8 chain-like [K07374]
tuba5 (106567204): tubulin alpha-8 chain-like [K07374]
106573846: tubulin alpha-1A chain-like [K07374]
106572602: tubulin alpha chain-like [K07374]
106572604: tubulin alpha-1C chain [K07374]
106572601: tubulin alpha chain [K07374]
106568505: tubulin alpha-8 chain-like [K07374]
106568511: tubulin alpha-8 chain-like [K07374]
106575858: tubulin alpha-1A chain-like [K07374]
106561410: tubulin alpha-8 chain-like [K07374]
106562989: tubulin alpha chain, testis-specific-like [K07374]
106562991: tubulin alpha chain, testis-specific [K07374]
106565438: tubulin alpha chain [K07374]
106565439: tubulin alpha chain-like [K07374]
106586921: tubulin alpha chain-like [K07374]
tba1a (100196438): Tubulin alpha-1A chain [K07374]
106582505: tubulin alpha chain-like [K07374]
106582507: tubulin alpha chain-like [K07374]
106582524: tubulin alpha chain-like [K07374]
106582525: tubulin alpha chain-like [K07374]
tba (100380276): tubulin, alpha 8 like 3-1 [K07374]
tuba8l2 (100194601): tubulin, alpha 8 like 2 [K07374]
106598125: tubulin alpha chain-like [K07374]
106583278: tubulin alpha chain-like [K07374]
tba1c (100380681): tubulin alpha-1C chain [K07374]
106599713: tubulin beta-2A chain-like [K07375]
tubb4ba (106570339): tubulin beta 4B class IVb [K07375]
106613051: tubulin beta chain-like [K07375]
106601613: tubulin beta-4B chain-like [K07375]
106601614: tubulin beta-4B chain-like [K07375]
106601653: tubulin beta-4A chain-like [K07375]
TBB2C (106604765): tubulin beta-4B chain-like [K07375]
106605407: tubulin beta chain-like [K07375]
106575097: tubulin beta-4B chain-like [K07375]
106574319: tubulin beta-4B chain-like [K07375]
TBB1 (106580001): tubulin beta-1 chain [K07375]
106566109: tubulin beta-6 chain-like [K07375]
106562270: tubulin beta-3 chain [K07375]
106597765: tubulin beta-4B chain-like [K07375]
TUBB (106588409): tubulin beta chain [K07375]
106586934: tubulin beta-4B chain-like [K07375]
tbb2a (100380588): Tubulin beta-2A chain [K07375]
106593669: tubulin beta-4B chain-like [K07375]
tbb5 (100194764): Tubulin beta chain [K07375]
tbb3 (100195263): Tubulin beta-3 chain [K07375]
TBB1 (100136483): tubulin beta-1 chain [K07375]
tubb6 (106590085): tubulin beta-5 chain [K07375]
106601139: tubulin gamma-1 chain [K10389]
106607316: tubulin gamma-1 chain [K10389]
tubd1 (106581131): tubulin delta 1 [K10390]
tube1 (106607735): tubulin epsilon 1 [K10391]
106600599: kinesin-1 heavy chain [K10396; EC 5.6.1.3]
106566704: kinesin heavy chain isoform 5A-like [K10396; EC 5.6.1.3]
106574758: kinesin heavy chain isoform 5C-like [K10396; EC 5.6.1.3]
106571955: kinesin heavy chain isoform 5A-like [K10396; EC 5.6.1.3]
106569631: kinesin-1 heavy chain-like [K10396; EC 5.6.1.3]
106566150: kinesin heavy chain isoform 5A-like [K10396; EC 5.6.1.3]
106582408: kinesin heavy chain isoform 5C-like [K10396; EC 5.6.1.3]
106578560: kinesin-1 heavy chain-like [K10396; EC 5.6.1.3]
106582664: kinesin heavy chain isoform 5A-like [K10396; EC 5.6.1.3]
106590040: kinesin-1 heavy chain [K10396; EC 5.6.1.3]
kif5c (106586321): kinesin heavy chain isoform 5C-like [K10396; EC 5.6.1.3]
klc4 (106585252): kinesin light chain 4 [K10407]
106608996: kinesin light chain 2-like [K10407]
106610960: kinesin light chain 1 [K10407]
klc1 (106571706): kinesin light chain 1 [K10407]
106612590: kinesin light chain 1-like [K10407]
106576879: kinesin light chain 1-like [K10407]
106564808: kinesin light chain 1-like [K10407]
106578016: kinesin light chain 2-like [K10407]
klc3 (106580868): kinesin light chain 1-like [K10407]
klc1 (100380464): kinesin light chain 1 [K10407]
kif3a (106604220): kinesin family member 3A [K10394]
106592436: kinesin-like protein KIF3A [K10394]
106612218: kinesin-like protein KIF3A [K10394]
106566426: kinesin-like protein KIF3B [K20196]
kif3b (106572821): kinesin-like protein KIF3B [K20196]
kifap3a (106560539): kinesin associated protein 3 [K25388]
106584006: kinesin-associated protein 3-like [K25388]
106603760: kinesin-like protein KIF3B [K20197]
106608375: kinesin-like protein KIF3B [K20197]
106611332: kinesin-like protein KIF3B [K20197]
106570995: kinesin-like protein KIF3B [K20197]
kif17 (106582996): kinesin family member 17 [K20198]
106598877: kinesin-like protein KIF1A [K10392]
kif1b (106572052): kinesin family member 1B [K10392]
106573836: kinesin-like protein KIF1A [K10392]
106568769: kinesin-like protein KIF1A [K10392]
kif1ca (106591907): kinesin-like protein KIF1C [K10392]
kif1aa (106560662): kinesin family member 1A [K10392]
106573989: kinesin-like protein KIF1A [K10392]
106578242: kinesin-like protein KIF1C [K10392]
106567792: kinesin-like protein KIF13B [K17914]
106608288: kinesin-like protein KIF13B [K17914]
106608308: kinesin-like protein KIF13B [K17914]
106610714: kinesin-like protein KIF13B [K17914]
106571044: kinesin-like protein KIF13B [K17914]
106574164: kinesin-like protein KIF14 [K17915]
106613482: kinesin-like protein KIF14 [K17915]
106611567: uncharacterized LOC106611567 [K17916]
kif16ba (106586048): kinesin-like protein KIF16B [K17916]
106564840: kinesin-like protein KIF16B [K17916]
106589914: uncharacterized LOC106589914 [K17916]
stard9 (106602615): stAR-related lipid transfer protein 9-like [K16491]
106611278: stAR-related lipid transfer protein 9-like [K16491]
106603166: chromosome-associated kinesin KIF4-like [K10395]
kif4 (106563510): chromosome-associated kinesin KIF4-like [K10395]
106562252: kinesin-like protein kif7 [K18806]
106587389: kinesin-like protein kif7 [K18806]
kif21a (106561595): kinesin-like protein KIF21A [K24185]
106582687: kinesin-like protein KIF21B [K24185]
106573106: kinesin-like protein KIF21A [K24185]
106575986: kinesin-like protein KIF21A [K24185]
106609115: kinesin-like protein KIF21A [K24185]
kif27 (106585681): kinesin family member 27 [K24186]
106607864: kinesin-like protein KIF11 [K10398]
106577137: kinesin-like protein KIF11-B [K10398]
106603038: kinesin-like protein KIF20A [K10402]
kif20a (106563621): kinesin-like protein KIF20A [K10402]
kif20ba (106578831): kinesin-like protein KIF20B [K10402]
106589940: kinesin-like protein KIF20B [K10402]
106578967: kinesin-like protein KIF20B [K10402]
zgc:56231 (106590219): kinesin-like protein KIF20A [K10402]
106596231: kinesin-like protein KIF20B [K10402]
106589381: kinesin-like protein KIF20A [K10402]
106596228: kinesin-like protein KIF20B [K10402]
kif23 (106561841): kinesin family member 23 [K17387]
106562699: kinesin-like protein KIF23 [K17387]
cenpe (106579876): centromere protein E [K11498]
106563520: kinesin-like protein KIF18A [K10401]
106587484: kinesin-like protein KIF18A [K10401]
106610207: kinesin-like protein KIF19 [K26157]
kif19 (106589211): kinesin family member 19 [K26157]
kif6 (106561885): kinesin family member 6 [K10397]
kif9 (106590182): kinesin family member 9 [K10397]
kif22 (106579399): kinesin family member 22 [K10403]
kif26ab (106595507): kinesin-like protein KIF26A [K10404]
106569018: kinesin-like protein KIF26B [K10404]
106610711: kinesin-like protein KIF26B [K10404]
106610923: kinesin-like protein KIF26A [K10404]
kif26aa (106571127): kinesin-like protein KIF26A [K10404]
106571584: kinesin-like protein KIF26B [K10404]
kif12 (106602808): kinesin family member 12 [K10399]
kif15 (106610985): kinesin family member 15 [K10400]
106562392: kinesin-like protein KIF2A [K10393]
106599389: kinesin-like protein KIF2C [K10393]
106569084: kinesin-like protein KIF2C [K10393]
106568303: kinesin-like protein KIF2A [K10393]
kif2a (106580407): kinesin family member 2A [K10393]
106580078: kinesin-like protein KIF24 [K10393]
106585030: kinesin-like protein KIF2A [K10393]
106569966: carboxy-terminal kinesin 2-like [K10405; EC 5.6.1.4]
KIFC1 (106588407): carboxy-terminal kinesin 2-like [K10405; EC 5.6.1.4]
106573767: kinesin-like protein KIFC3 [K10406]
106561914: kinesin-like protein KIFC3 [K10406]
106598349: kinesin-like protein KIFC3 [K10406]
106587071: kinesin-like protein KIFC3 [K10406]
106598644: kinesin-like protein KIFC3 [K10406]
106595159: kinesin-like protein KIFC3 [K10406]
kifl (106580066): kinesin-like calmodulin-binding protein [K10406]
kif25 (106608026): kinesin family member 25 [K18627]
myo1hb (106564323): unconventional myosin-Ih-like [K10356]
106603370: unconventional myosin-Ic-like [K10356]
106570358: unconventional myosin-Id-like [K10356]
106567840: unconventional myosin-Ic-like [K10356]
106562209: unconventional myosin-Ie-like [K10356]
106593286: unconventional myosin-Ie-like [K10356]
106585663: unconventional myosin-Ih-like [K10356]
106580786: unconventional myosin-Ic-like [K10356]
myo1h (106580107): myosin IH [K10356]
106589038: unconventional myosin-Ig-like [K10356]
106589294: unconventional myosin-Id-like [K10356]
106579321: unconventional myosin-Id-like [K10356]
myo1e (106587337): myosin IE [K10356]
106582299: unconventional myosin-Ib-like [K10356]
106586439: unconventional myosin-Ib-like [K10356]
myo1f (100380684): unconventional myosin-If [K10356]
106612655: unconventional myosin-Ic-like [K10356]
myo3a (106590229): myosin IIIA [K08834; EC 2.7.11.1]
myo3b (106586216): myosin IIIB [K08834; EC 2.7.11.1]
myo5b (106563782): unconventional myosin-Vb-like [K10357]
106568167: unconventional myosin-Vb-like [K10357]
106561787: unconventional myosin-Va-like [K10357]
106587673: unconventional myosin-Va-like [K10357]
myo5c (106584741): myosin VC [K10357]
si:dkey-110c1.10 (106613769): unconventional myosin-Vb-like [K10357]
106565365: unconventional myosin-VI-like [K10358]
myo6a (100380639): myosin VI [K10358]
106610693: unconventional myosin-VI [K10358]
106571274: unconventional myosin-VI-like [K10358]
106603713: unconventional myosin-VIIa-like [K10359]
106581013: unconventional myosin-VIIa-like [K10359]
106612882: unconventional myosin-VIIa-like [K10359]
myo7ba (106560627): unconventional myosin-VIIa-like [K21868]
myo7bb (106568765): unconventional myosin-VIIb-like [K21868]
106598862: unconventional myosin-VIIa-like [K21868]
106613666: unconventional myosin-IXb-like [K10360]
myo9aa (106562777): unconventional myosin-IXa-like [K10360]
myo9b (100380752): unconventional myosin-IXb [K10360]
myo9b (106600513): unconventional myosin-IXb-like [K10360]
myo10l3 (106582557): unconventional myosin-X-like [K12559]
myo10 (106568633): myosin X [K12559]
106574531: unconventional myosin-X-like [K12559]
106575406: unconventional myosin-X-like [K12559]
106589452: unconventional myosin-XVB-like [K10361]
106586663: unconventional myosin-XVI-like [K17481]
myo16 (106582129): myosin XVI [K17481]
myo18b (106568380): myosin XVIIIB [K10362]
106603279: unconventional myosin-XVIIIa-like [K10362]
106568078: unconventional myosin-XVIIIa-like [K10362]
106581247: unconventional myosin-XVIIIa-like [K10362]
106613097: unconventional myosin-XVIIIa-like [K10362]
myo19 (106603971): myosin XIX [K25838]
106591119: myosin heavy chain, fast skeletal muscle-like [K24220]
106564162: myosin heavy chain, fast skeletal muscle-like [K24220]
106564198: myosin heavy chain, fast skeletal muscle-like [K24220]
106564211: myosin heavy chain, fast skeletal muscle-like [K24220]
106564289: myosin heavy chain, fast skeletal muscle-like [K24220]
106565367: myosin heavy chain, fast skeletal muscle-like [K24220]
106565368: myosin heavy chain, fast skeletal muscle-like [K24220]
106569363: myosin heavy chain, fast skeletal muscle-like [K24220]
106569812: myosin heavy chain, fast skeletal muscle-like [K24220]
106570860: myosin heavy chain, fast skeletal muscle-like [K24220]
106589491: myosin heavy chain, fast skeletal muscle-like [K24220]
106593049: myosin heavy chain, fast skeletal muscle-like [K24220]
106593078: myosin heavy chain, fast skeletal muscle-like [K24220]
106593100: myosin heavy chain, fast skeletal muscle-like [K24220]
106593154: myosin heavy chain, fast skeletal muscle-like [K24220]
106593162: myosin heavy chain, fast skeletal muscle-like [K24220]
106593179: myosin heavy chain, fast skeletal muscle-like [K24220]
106593196: myosin heavy chain, fast skeletal muscle-like [K24220]
106593382: myosin heavy chain, fast skeletal muscle-like [K24220]
106593387: myosin heavy chain, fast skeletal muscle-like [K24220]
106596905: myosin heavy chain, fast skeletal muscle-like [K24220]
106597451: myosin heavy chain, fast skeletal muscle-like [K24220]
myh7b (106572076): myosin heavy chain 7B [K24220]
106569202: myosin-7-like [K17751]
106594615: myosin-7-like [K17751]
106589989: myosin-7-like [K17751]
106590239: myosin-6-like [K17751]
100136486: myosin-6 [K17751]
106579610: myosin-7-like [K17751]
106590267: myosin-7-like [K17751]
106590268: myosin-7-like [K17751]
106590270: myosin-7-like [K17751]
myh11 (100380663): myosin-11 [K10352]
myh9 (100380669): myosin, heavy chain 9, non-muscle [K10352]
106564681: myosin-10-like [K10352]
106564685: myosin-9-like [K10352]
106587011: myosin-10 [K10352]
106589071: myosin-11-like [K10352]
106601199: myosin-10-like [K10352]
106601336: myosin-9-like [K10352]
106586497: myosin-9-like [K10352]
myl1 (100194662): myosin light chain 1-1 [K05738]
100194642: myosin, light polypeptide 3-1 [K05738]
MLEC (100136504): slow myosin light chain 1 [K12749]
100194663: myosin light chain 1-3 [K12749]
myl4 (106600870): myosin light chain 4-like [K12750]
cmlc1 (100196435): Myosin light polypeptide 4 [K12750]
myl6 (106567035): myosin light polypeptide 6-like [K12751]
myl6 (106565518): myosin light polypeptide 6 [K12751]
myl6b (100196461): Myosin light polypeptide 6B [K12751]
MYL6 (106583240): myosin light polypeptide 6 [K12751]
106583376: myosin regulatory light chain 2, ventricular/cardiac muscle isoform-like [K10351]
mlrv (100196342): Myosin regulatory light chain 2, ventricular/cardiac muscle isoform [K10351]
106585309: myosin regulatory light chain 2, ventricular/cardiac muscle isoform-like [K10351]
106563297: myosin light chain 5-like [K12753]
106580582: myosin regulatory light chain 2, atrial isoform-like [K12754]
myl7 (106585166): myosin light chain 7 [K12754]
myl9b (106565219): myosin regulatory light polypeptide 9 [K12755]
MLRN (106583599): myosin regulatory light polypeptide 9 [K12755]
106568026: myosin regulatory light chain 2, ventricular/cardiac muscle isoform-like [K12756]
mlrb (100196805): Myosin regulatory light chain 2B, cardiac muscle isoform [K12756]
MLRN (106578694): myosin regulatory light polypeptide 9-like [K12757]
MLRN (106590146): myosin regulatory light polypeptide 9 [K12757]
mlc-2 (106606900): myosin regulatory light chain 2, skeletal muscle isoform type 2-like [K12758]
106580483: myosin regulatory light chain 2, skeletal muscle isoform-like [K12758]
mlc-2 (100137048): myosin regulatory light chain 2 [K12758]
actc1-1 (106610721): actin, alpha skeletal muscle 2-like [K10354, K12314]
106587486: actin, alpha skeletal muscle 2-like [K10354, K12314]
actc1-3 (106564730): actin, alpha skeletal muscle 2-like [K10354, K12314]
actc1 (100136374): fast myotomal muscle actin [K10354, K12314]
106589658: actin, alpha skeletal muscle 2-like [K10354, K12314]
acta2 (106578961): actin, aortic smooth muscle [K12313]
106589387: actin, aortic smooth muscle [K12313]
actc1 (106601553): actin, alpha, cardiac muscle 1 [K12314]
106608170: actin, alpha cardiac muscle 1-like [K12314]
actc1a (106608259): actin, alpha cardiac [K12314]
106610845: actin, alpha cardiac-like [K12314]
106561611: actin, alpha cardiac muscle 1-like [K12314]
106571104: actin, alpha cardiac [K12314]
actc2 (106571646): actin, alpha cardiac muscle 1-like [K12314]
acte1 (106573099): actin, alpha cardiac muscle 1-like [K12314]
100194557: fast myotomal muscle actin 2 [K12314]
106595815: actin, cytoplasmic 1-like [K05692]
106593706: actin, non-muscle 6.2 [K05692]
106564005: actin, cytoplasmic 1-like [K05692]
106606386: actin, non-muscle 6.2 [K05692]
106597006: actin, non-muscle 6.2 [K05692]
106601958: actin, non-muscle 6.2 [K05692]
106606192: actin, non-muscle 6.2 [K05692]
106606252: actin, non-muscle 6.2 [K05692]
actb (100136352): beta actin [K05692]
act (100196490): Actin, adductor muscle [K05692]
TNNC1 (106566836): troponin C, slow skeletal and cardiac muscles-like [K05865]
TNNC1 (106571909): troponin C, slow skeletal and cardiac muscles [K05865]
106566751: troponin C, slow skeletal and cardiac muscles-like [K05865]
106609223: troponin I, slow skeletal muscle-like [K10371]
106609570: troponin I, slow skeletal muscle-like [K10371]
106609638: troponin I, slow skeletal muscle-like [K10371]
106573150: troponin I, slow skeletal muscle-like [K10371]
tnni1c (106561253): troponin I, slow skeletal muscle-like [K10371]
TNNI1 (106566026): troponin I, slow skeletal muscle-like [K10371]
106561650: troponin I, slow skeletal muscle-like [K10371]
106561651: troponin I, cardiac muscle-like [K10371]
tnni3 (100286648): Troponin I, cardiac muscle [K10371]
106582713: troponin I, slow skeletal muscle-like [K10371]
tnni1 (100196284): troponin I, slow skeletal muscle [K10371]
tnnt1 (106600945): troponin T, slow skeletal muscle-like [K10372]
tnnt1 (106579172): troponin T1, slow skeletal type [K10372]
106591992: troponin T, slow skeletal muscle-like [K10372]
TNNC2 (106566456): troponin C, skeletal muscle-like [K12042]
TNNC2 (106566457): troponin C, skeletal muscle-like [K12042]
TNNC2 (106572105): troponin C, skeletal muscle [K12042]
TNNI2 (106561014): troponin I, fast skeletal muscle-like [K12043]
tnni2a.2 (106561015): troponin I, fast skeletal muscle-like [K12043]
106561016: troponin I, fast skeletal muscle-like [K12043]
TNNI2 (106561017): troponin I, fast skeletal muscle-like [K12043]
106587920: troponin I, fast skeletal muscle-like [K12043]
106587921: troponin I, fast skeletal muscle-like [K12043]
106592039: troponin I, fast skeletal muscle-like [K12043]
106587951: troponin I, fast skeletal muscle-like [K12043]
106587956: troponin I, fast skeletal muscle-like [K12043]
106594505: troponin I, fast skeletal muscle-like [K12043]
TNNI2 (106584519): troponin I, fast skeletal muscle-like [K12043]
tnni2 (106584521): troponin I, fast skeletal muscle-like [K12043]
106584522: troponin I, fast skeletal muscle-like [K12043]
100136569: fast myotomal muscle troponin-I [K12043]
tnni2 (100136570): troponin I type 2 (skeletal, fast) [K12043]
100136571: troponin I [K12043]
106587935: troponin T, fast skeletal muscle isoforms-like [K12046]
106587936: troponin T, fast skeletal muscle isoforms-like [K12046]
tnnt3a (100136357): fast myotomal muscle troponin-T [K12046]
TNNT3 (100194658): fast myotomal muscle troponin-T-1 [K12046]
100196675: fast myotomal muscle troponin-T-2 [K12046]
106561647: troponin T, cardiac muscle isoforms-like [K12045]
106576067: troponin T, cardiac muscle-like [K12045]
tnnt2 (100286722): Troponin T, cardiac muscle [K12045]
106593306: troponin T, cardiac muscle isoforms-like [K12045]
TNNT2 (100194520): slow troponin T family-like [K12045]
tnnt2b (106582714): troponin T, cardiac muscle isoforms-like [K12045]
106562411: tropomyosin alpha-1 chain-like [K10373]
TPM1 (106573503): tropomyosin alpha-1 chain-like [K10373]
tpm1 (100136562): tropomyosin 1 (alpha) [K10373]
106587620: tropomyosin alpha-1 chain [K10373]
106596633: tropomyosin alpha-1 chain-like [K10373]
106562447: tropomyosin alpha-1 chain-like [K10373]
tpm2 (106571564): tropomyosin beta chain [K10374]
106580396: tropomyosin alpha-3 chain-like [K09290]
TPM3 (106605468): tropomyosin alpha-3 chain-like [K09290]
106570192: tropomyosin alpha-3 chain [K09290]
tpm3 (100217347): tropomyosin 3 [K09290]
tpm4 (100195128): tropomyosin 4 [K10375]
TPM1 (106569628): tropomyosin alpha-1 chain-like [K10375]
106573547: tropomyosin alpha-4 chain-like [K10375]
